One subsystem of EMBL GEMs Acidihalobacter prosperus DSM 5130, a genome-scale metabolic model of Acidihalobacter prosperus DSM 5130: 3 reactions and 2 genes.
The model file names no subsystems; reactions are grouped by the subsystem or pathway that their identifiers have in BiGG, VMH, KEGG or MetaCyc, so a group may be only a fragment of its pathway.

1. Allantoin transport in via proton symport
   Allantoin [extracellular space] + H+ [extracellular space] <-> Allantoin [cytosol] + H+ [cytosol]
   Genes: WP_065089397.1

2. Deoxyadenosine kinase, EC 2.7.1.76
   ATP + Deoxyadenosine -> ADP + DAMP + H+  (cytosol)

3. Deoxyguanosine kinase, EC 2.7.1.113, 2.7.1.145, 2.7.1.74
   ATP + Deoxyguanosine -> ADP + DGMP + H+  (cytosol)
   Genes: WP_038089622.1

Genes: WP_065089397.1, WP_038089622.1

Subsystem: Purine metabolism